Oxalate degradation in Cryptosporangium aurantiacum

Class: Metabolic intermediate degradation. Proteins placed by automatic annotation (unreviewed entries).

Sub-pathway: CO(2) and formate from oxalate
Step 1 of 2: formyl-CoA transferase (EC 2.8.3.16). Genes: frc (SAMN05443668_12064, A0A1M7RLZ7)
  formyl-CoA + oxalate = oxalyl-CoA + formate [RHEA:16545]
